Phosphatidylglycerol biosynthesis in Absidia repens

Class: Phospholipid metabolism. Proteins placed by automatic annotation (unreviewed entries).

Sub-pathway: phosphatidylglycerol from CDP-diacylglycerol
Step 1 of 2: CDP-diacylglycerol--glycerol-3-phosphate 1-phosphatidyltransferase (EC 2.7.8.5). Genes: BCR42DRAFT_429212 (A0A1X2HX10)
  a CDP-1,2-diacyl-sn-glycerol + sn-glycerol 3-phosphate = a 1,2-diacyl-sn-glycero-3-phospho-(1'-sn-glycero-3'-phosphate) + CMP + H(+) [RHEA:12593]
